A KEGG organism pathway
Organism: Streptomyces collinus (Prokaryotes > Bacteria > Actinomycetota > Streptomyces)
The steps and any description are KEGG's general ones. This genome's genes are matched to them by orthology.
Only part of this genome's gene assignments is listed here.

## Genes
* B446_22190: DNA-directed RNA polymerase subunit alpha [K03040; EC 2.7.7.6]
* rpoB (B446_21985): DNA-directed RNA polymerase subunit beta [K03043; EC 2.7.7.6]
* B446_21990: DNA-directed RNA polymerase subunit beta' [K03046; EC 2.7.7.6]
* rpoZ (B446_07635): DNA-directed RNA polymerase subunit omega [K03060; EC 2.7.7.6]

This pathway is RNA polymerase - Streptomyces collinus.
KEGG pathway sci03020
Class: Genetic Information Processing > Transcription
